Corynebacterium-Pseudopelargi (paromita98/RECONSTRUCTION-OF-GENOME-SCALE-METABOLIC-MODEL): p-cymene degradation to p-cumate
Organism: Corynebacterium pseudopelargi
5 reactions and 7 genes.

- H2O + NAD + Benzaldehyde <=> 2 H+ + NADH + Benzoate in the cytosol. Benzaldehyde:NAD+ oxidoreductase (EC 1.2.1.29), encoded by NZ_CP033898_1_149872_148388 or NZ_CP033898_1_1668525_1667101 or NZ_CP033898_1_1733882_1732407 or NZ_CP033898_1_1740702_1742135 or NZ_CP033898_1_743720_742254. KEGG R01419, R01486; MetaNetX MNXR96365.
- H2O + NAD + Gentisate aldehyde <=> 2 H+ + NADH + Gentisate in the cytosol. Gentisate aldehyde:NAD+ oxidoreductase (EC 1.2.1.29), encoded by NZ_CP033898_1_149872_148388 or NZ_CP033898_1_1668525_1667101 or NZ_CP033898_1_1733882_1732407 or NZ_CP033898_1_1740702_1742135 or NZ_CP033898_1_743720_742254. KEGG R02655; MetaNetX MNXR105348.
- H2O + NAD + 4-Hydroxyphenylacetaldehyde <=> 2 H+ + NADH + 4-Hydroxyphenylacetate in the cytosol. 4-Hydroxyphenylacetaldehyde:NAD+ oxidoreductase (EC 1.2.1.29), encoded by NZ_CP033898_1_149872_148388 or NZ_CP033898_1_1668525_1667101 or NZ_CP033898_1_1733882_1732407 or NZ_CP033898_1_1740714_1742144 or NZ_CP033898_1_743720_742254. MetaNetX MNXR95004.
- H2O + NAD + Protocatechuatealdehyde <=> 2 H+ + NADH + Homoprotocatechuate in the cytosol. 3,4-Dihydroxyphenylacetaldehyde:NAD+ oxidoreductase (EC 1.2.1.29), encoded by NZ_CP033898_1_149869_148412 or NZ_CP033898_1_1668525_1667101 or NZ_CP033898_1_1733882_1732407 or NZ_CP033898_1_1740702_1742135. KEGG R03300; MetaNetX MNXR94831.
- H2O + NAD + Cuminaldehyde <=> 2 H+ + NADH + p-Cumate in the cytosol. p-cumic aldehyde:NAD+ oxidoreductase (EC 1.2.1.29), encoded by NZ_CP033898_1_149872_148388 or NZ_CP033898_1_1668525_1667101 or NZ_CP033898_1_1733882_1732407 or NZ_CP033898_1_1740702_1742135 or NZ_CP033898_1_743720_742254. KEGG R05235; MetaNetX MNXR109411.